Organism: Musa acuminata
Source: MapMan bin assignment (PLAZA 5.0)

Genes assigned to this bin (1):
- Ma05_g20700

MapMan bin: Photosynthesis > photophosphorylation > photosystem II > assembly > assembly factor (RBD1)
Identifier: 1.1.1.3.15
Parent bin: Photosynthesis > photophosphorylation > photosystem II > assembly
